A KEGG organism pathway
Organism: Sciurus carolinensis (gray squirrel) (Eukaryotes > Animals > Mammals > Rodents)
The steps and any description are KEGG's general ones. This genome's genes are matched to them by orthology.

[Reaction sequence 1]
(1) UDP-glucose <=> UDP-glucuronate. UDP-glucose + H2O + 2 NAD+ <=> UDP-glucuronate + 2 NADH + 2 H+ (R00286, EC 1.1.1.22). Catalysed by UDPglucose 6-dehydrogenase: 124960670, Ugdh (124994931).
(2) UDP-glucuronate <=> beta-D-Glucuronoside. UDP-glucuronate + ROH <=> UDP + beta-D-Glucuronoside (R01383, EC 2.4.1.17). Catalysed by glucuronosyltransferase: 124979551, 124979722, 124979723, 124979724, 124980284, 124980343, 124981344, 124981346, 124981351, 124994473, 124994571, 124994574, 124994603, 124994803, 124994935.
(3) beta-D-Glucuronoside => D-Glucuronate. H2O + beta-D-Glucuronoside <=> D-Glucuronate + Alcohol (R01478, EC 3.2.1.31). Catalysed by beta-glucuronidase: Gusb (124969991); klotho: Kl (124984434).
(4) D-Glucuronate <=> L-Gulonate. L-Gulonate + NADP+ <=> D-Glucuronate + NADPH + H+ (R01481, EC 1.1.1.2). Catalysed by alcohol dehydrogenase (NADP+): Akr1a1 (124967451).
(5) L-Gulonate <=> 3-Dehydro-L-gulonate. L-Gulonate + NAD+ <=> 3-Dehydro-L-gulonate + NADH + H+ (R02640, EC 1.1.1.45). Catalysed by L-gulonate 3-dehydrogenase: 124974061, Cryl1 (124984686).
(6) 3-Dehydro-L-gulonate <=> L-Xylulose. 3-Dehydro-L-gulonate <=> L-Xylulose + CO2 (R01905, EC 4.1.1.34). Catalysed by dehydro-L-gulonate decarboxylase: Bkgd (124958247).
(7) L-Xylulose <=> Xylitol. Xylitol + NADP+ <=> L-Xylulose + NADPH + H+ (R01904, EC 1.1.1.10). Catalysed by L-xylulose reductase: 124980420.
(8) Xylitol <=> D-Xylulose. Xylitol + NAD+ <=> D-Xylulose + NADH + H+ (R01896, EC 1.1.1.14). Catalysed by L-iditol 2-dehydrogenase: Sord (124976388).
(9) D-Xylulose <=> D-Xylulose 5-phosphate. ATP + D-Xylulose <=> ADP + D-Xylulose 5-phosphate (R01639, EC 2.7.1.17). Catalysed by xylulokinase: Xylb (124968738).

[Further reactions]
D-Glucose 1-phosphate => UDP-glucose. UTP + D-Glucose 1-phosphate <=> Diphosphate + UDP-glucose (R00289, EC 2.7.7.9). Catalysed by UTP--glucose-1-phosphate uridylyltransferase: Ugp2 (124962978).
Xylitol <=> D-Xylose. Xylitol + NADP+ <=> D-Xylose + NADPH + H+ (R01431, EC 1.1.1.21). Catalysed by aldehyde reductase: 124976563, Akr1b10 (124990686), Akr1b1 (124991153), 124993172.
D-Xylose => D-Xylonolactone. D-Xylose + NADP+ <=> D-Xylonolactone + NADPH + H+ (R01430, EC 1.1.1.179). Catalysed by dihydrodiol dehydrogenase / D-xylose 1-dehydrogenase (NADP): Dhdh (124966988).
D-Ribulose 5-phosphate <=> D-Xylulose 5-phosphate (R01529, EC 5.1.3.1). Catalysed by ribulose-phosphate 3-epimerase: Rpe (124979612).
D-Ribulose <=> D-Ribulose 5-phosphate. ATP + D-Ribulose <=> ADP + D-Ribulose 5-phosphate (R01526, EC 2.7.1.47). Catalysed by D-ribulokinase: Fggy (124962012).
L-Arabitol <=> L-Arabinose. L-Arabitol + NAD+ <=> L-Arabinose + NADH + H+ (R01758, EC 1.1.1.21). Catalysed by aldehyde reductase: 124976563, Akr1b10, Akr1b1, 124993172.
L-Arabitol <=> L-Arabinose. L-Arabitol + NADP+ <=> L-Arabinose + NADPH + H+ (R01759, EC 1.1.1.21). Catalysed by aldehyde reductase: 124976563, Akr1b10, Akr1b1, 124993172.
D-Ribitol 5-phosphate <=> CDP-ribitol. CTP + D-Ribitol 5-phosphate <=> Diphosphate + CDP-ribitol (R02921, EC 2.7.7.40). Catalysed by D-ribitol-5-phosphate cytidylyltransferase: Crppa (124991599).

[Compounds on the reference map, across all species]
Pyruvate; 2-Oxoglutarate; UDP-glucose; D-Glucose 1-phosphate; Glycerone phosphate; Glycerol; UDP-glucuronate; D-Xylose; D-Glucuronate; D-Ribulose 5-phosphate; 2-Dehydro-3-deoxy-D-gluconate; D-Arabinose; D-Xylulose 5-phosphate; L-Arabinose; Glycolaldehyde; D-Ribulose; D-Xylulose; L-Xylulose; D-Galacturonate; Xylitol; 2,5-Dioxopentanoate; Pectate; Ribitol; D-Lyxose; D-Xylonate; L-Ribulose; D-Mannonate; L-Arabitol; D-Tagaturonate; 3-Dehydro-L-gulonate; Pectin; CDP-ribitol; L-Gulonate; D-Altronate; D-Fructuronate; D-Ribitol 5-phosphate; L-Ribulose 5-phosphate; L-Lyxose; D-Arabitol; D-Xylonolactone; Digalacturonate; L-Glyceraldehyde; D-Xylono-1,4-lactone; beta-D-Glucuronoside; L-Xylulose 5-phosphate; 2-Dehydro-3-deoxy-D-xylonate; 5-Dehydro-4-deoxy-D-glucuronate; (4S)-4,6-Dihydroxy-2,5-dioxohexanoate; (4R,5S)-4,5,6-Trihydroxy-2,3-dioxohexanoate; D-Glucuronate 1-phosphate; L-Xylonate; L-Lyxonate; 4-(4-Deoxy-alpha-D-gluc-4-enuronosyl)-D-galacturonate; L-Xylulose 1-phosphate; 3-Dehydro-L-gulonate 6-phosphate; L-Galactonate; 2-Dehydro-3-deoxy-L-galactonate; 3,6-Anhydro-alpha-L-galactopyranose; 3,6-Anhydro-L-galactonate; D-Ribulose 1-phosphate; 4-Deoxy-L-threo-hex-4-enopyranuronate

Name of this pathway: Pentose and glucuronate interconversions - Sciurus carolinensis (gray squirrel)
KEGG pathway ncar00040
Class: Metabolism > Carbohydrate metabolism

[Modules complete in this genome]
Ascorbate biosynthesis, animals, glucose-1P => ascorbate (M00129)
Glucuronate pathway (uronate pathway) (M00014)

[Related pathways]
Glycolysis / Gluconeogenesis; Citrate cycle (TCA cycle); Pentose phosphate pathway; Galactose metabolism; Ascorbate and aldarate metabolism; Amino sugar and nucleotide sugar metabolism; Glycerolipid metabolism; Inositol phosphate metabolism; Riboflavin metabolism
